Focal adhesion - Moschus berezovskii (Chinese forest musk deer)
KEGG pathway mbez04510
Organism: Moschus berezovskii (Chinese forest musk deer) (Eukaryotes > Animals > Mammals > Artiodactyla)
The steps and any description are KEGG's general ones. This genome's genes are matched to them by orthology.
Class: Cellular Processes > Cellular community - eukaryotes

Cell-matrix adhesions play essential roles in important biological processes including cell motility, cell proliferation, cell differentiation, regulation of gene expression and cell survival. At the cell-extracellular matrix contact points, specialized structures are formed and termed focal adhesions, where bundles of actin filaments are anchored to transmembrane receptors of the integrin family through a multi-molecular complex of junctional plaque proteins. Some of the constituents of focal adhesions participate in the structural link between membrane receptors and the actin cytoskeleton, while others are signalling molecules, including different protein kinases and phosphatases, their substrates, and various adapter proteins. Integrin signaling is dependent upon the non-receptor tyrosine kinase activities of the FAK and src proteins as well as the adaptor protein functions of FAK, src and Shc to initiate downstream signaling events. These signalling events culminate in reorganization of the actin cytoskeleton; a prerequisite for changes in cell shape and motility, and gene expression. Similar morphological alterations and modulation of gene expression are initiated by the binding of growth factors to their respective receptors, emphasizing the considerable crosstalk between adhesion- and growth factor-mediated signalling.

Interactions and regulation (reference wiring, genes placed by orthology)
  Key: -> activation, -| inhibition, => induced expression, =| repressed expression, --- binding, -+- dissociation, ..> indirect effect, -/- lost interaction, ... state change.
  VWF group (VWF, THBS1, THBS3, COMP, THBS2, THBS4, LAMC1, LAMB1, LAMA1, LAMA2, FN1, COL1A1, COL1A2, COL2A1, COL4A4, COL4A3, COL4A2, COL4A1, COL4A6, COL4A5, COL6A3, COL6A2, COL6A1, COL6A6, COL6A5, COL9A2, COL9A1, COL9A3, LAMA3, LAMA5, LAMA4, LAMB2, LAMB3, LAMB4, LAMC2, LAMC3, CHAD, RELN, SPP1, VTN, TNXB, TNR, TNN, TNC, IBSP, 129547527 [LAMB2]) -> the complex of ITGB1 group (ITGB1, ITGB3, ITGB4, ITGB5, ITGB6, ITGB7, ITGB8) + ITGA2B group (ITGA2B, ITGA1, ITGA2, ITGA3, ITGA4, ITGA5, ITGA6, ITGAV, ITGA7, ITGA8, ITGA9, ITGA10, ITGA11)
  FLNA/FLNB --- the complex of ITGB1 group + ITGA2B group
  ZYX --- ACTN4/ACTN1; ACTG1/ACTB
  ACTN4/ACTN1 --- the complex of ITGB1 group + ITGA2B group
  VASP --- the complex of ITGB1 group + ITGA2B group; ACTG1/ACTB
  EMP2 --- ITGB1 group
  ITGB1 group --- CAV1/CAV2/CAV3; PRKCA/PRKCB/PRKCG
  ITGB1 group -> SRC; PTK2
  CAV1/CAV2/CAV3 -> FYN
  FYN -> SHC1 group (SHC1, SHC2, SHC3, SHC4) (phosphorylation)
  SHC1 group -> GRB2
  GRB2 -> SOS1/SOS2
  SOS1/SOS2 -> HRAS
  HRAS -> PIK3CB group (PIK3CB, PIK3CD, PIK3R3, PIK3R1, PIK3R2); RAF1
  PIK3CB group is linked to ILK, PDPK1, AKT2/AKT1/AKT3 and VAV2/VAV3/VAV1 via Phosphatidylinositol-3,4,5-trisphosphate
  PDPK1 phosphorylates AKT2/AKT1/AKT3
  AKT2/AKT1/AKT3 -| GSK3B (phosphorylation)
  GSK3B -| CTNNB1/129561134 [CTNNB1] (phosphorylation)
  CTNNB1/129561134 [CTNNB1] => CCND1/CCND2/CCND3
  ILK --- PXN
  ILK phosphorylates AKT2/AKT1/AKT3
  PXN --- the complex of ITGB1 group + ITGA2B group; VCL; PARVB/PARVG/PARVA
  PXN ..> ACTG1/ACTB
  PARVB/PARVG/PARVA --- the complex of ITGB1 group + ITGA2B group; ILK; ACTG1/ACTB
  VCL --- ACTN4/ACTN1; TLN1/TLN2; ACTG1/ACTB
  TLN1/TLN2 --- the complex of ITGB1 group + ITGA2B group
  VAV2/VAV3/VAV1 -> RAC1 group (RAC1, RAC2, RAC3, 129539810 [RAC1], 129554914 [RAC1])
  RAC1 group -> PAK1 group (PAK1, PAK2, PAK3, PAK4, PAK5, PAK6)
  RAC1 group ..> MAPK8/MAPK9/MAPK10 (phosphorylation)
  RAC1 group -> ACTG1/ACTB (indirect effect)
  PAK1 group phosphorylates RAF1 and MAP2K1
  PAK1 group -| MYLK group (MYLK, MYLK4, MYLK3, MYLK2) (phosphorylation)
  MYLK group -> MYL2 group (MYL2, MYL7, MYL9, MYL10, MYL11, 129549761 [MYL12], 129549763 [MYL12]) (phosphorylation)
  MYL2 group -> ACTG1/ACTB
  RAF1 phosphorylates MAP2K1
  RAF1 -| BAD (phosphorylation)
  MAP2K1 phosphorylates MAPK1/MAPK3
  MAP2K1 -| BAD (phosphorylation)
  MAPK1/MAPK3 phosphorylates ELK1 and BCL2
  ELK1 => CCND1/CCND2/CCND3; BIRC2 group (BIRC2, BIRC3, XIAP, 129564389 [BIRC2_3])
  MAPK8/MAPK9/MAPK10 phosphorylates JUN
  JUN => CCND1/CCND2/CCND3
  PRKCA/PRKCB/PRKCG -> PTK2 (phosphorylation)
  PTK2 -> PIK3CB group; GRB2
  PTK2 phosphorylates SRC, RASGRF1 and BCAR1
  PTK2 -> SHC1 group; PXN (phosphorylation)
  PTK2 ..> CAPN2
  RASGRF1 -> RHOA/129539448 [RHOA]
  RHOA/129539448 [RHOA] -> DIAPH1; ROCK1/ROCK2; PIP5K1A/PIP5K1B/PIP5K1C
  ROCK1/ROCK2 phosphorylates MYL2 group
  ROCK1/ROCK2 -| PPP1CB group (PPP1CB, PPP1CC, PPP1CA, PPP1R12A, PPP1R12B, PPP1R12C, 129537845 [PPP1C]) (phosphorylation)
  PPP1CB group -| MYL2 group (dephosphorylation)
  DIAPH1 ..> ACTG1/ACTB
  PIP5K1A/PIP5K1B/PIP5K1C is linked to VCL and ACTG1/ACTB via 1-Phosphatidyl-D-myo-inositol 4,5-bisphosphate
  SRC phosphorylates ARHGAP35/ARHGAP5
  ARHGAP35/ARHGAP5 -| RHOA/129539448 [RHOA]
  CAPN2 -| TLN1/TLN2
  BCAR1 -> CRK/CRKL
  CRK/CRKL -> DOCK1; RAPGEF1; PXN
  RAPGEF1 -> RAP1A/RAP1B/129541434 [RAP1A]
  RAP1A/RAP1B/129541434 [RAP1A] -> MAPK8/MAPK9/MAPK10; BRAF
  BRAF phosphorylates MAP2K1
  DOCK1 -> RAC1 group
  PTEN -| PTK2 (dephosphorylation)
  PTEN -| Phosphatidylinositol-3,4,5-trisphosphate (dephosphorylation)
  Phosphatidylinositol-3,4,5-trisphosphate -> ILK; PDPK1; AKT2/AKT1/AKT3
  CDC42 -> PAK1 group
  CDC42 -> ACTG1/ACTB; RAC1 group (indirect effect)
  EGF group (EGF, PDGFA, PDGFB, VEGFA, VEGFB, PGF, VEGFC, VEGFD, PDGFC, PDGFD, IGF1, HGF) -> EGFR group (EGFR, PDGFRA, ERBB2, IGF1R, PDGFRB, FLT1, FLT4, KDR, MET)
  EGFR group -> SHC1 group; PTK2; PIK3CB group
  EMP1 --- EGFR group

Genes
  PAK3 (129535252): serine/threonine-protein kinase PAK 3 isoform X1 [K05733; EC 2.7.11.1]
  VWF (129535668): von Willebrand factor [K03900]
  ITGA7 (129535732): integrin alpha-7 isoform X1 [K06583]
  PARVB (129535790): beta-parvin [K06275]
  ITGA5 (129535852): integrin alpha-5 [K06484]
  IGF1 (129535856): insulin-like growth factor I isoform X1 [K05459]
  COL2A1 (129536162): collagen alpha-1(II) chain [K19719]
  EMP1 (129536177): epithelial membrane protein 1 [K26255]
  PDGFB (129536369): platelet-derived growth factor subunit B [K17386]
  CCND2 (129536390): G1/S-specific cyclin-D2 [K10151]
  PPP1R12A (129536404): protein phosphatase 1 regulatory subunit 12A isoform X1 [K06270]
  PARVG (129536703): gamma-parvin isoform X1 [K06275]
  RAC2 (129536787): ras-related C3 botulinum toxin substrate 2 [K07860]
  VTN (129536806): vitronectin [K06251]
  MYLK (129536830): myosin light chain kinase, smooth muscle isoform X1 [K00907; EC 2.7.11.18]
  ITGB7 (129537242): LOW QUALITY PROTEIN: integrin beta-7 [K06590]
  RAP1B (129537257): ras-related protein Rap-1b [K07836]
  ITGB5 (129537587): integrin beta-5 [K06588]
  FN1 (129537610): fibronectin isoform X1 [K05717]
  129537845: serine/threonine-protein phosphatase PP1-gamma catalytic subunit [K06269; EC 3.1.3.16]
  ITGA4 (129538089): integrin alpha-4 [K06483]
  COL4A4 (129538374): collagen alpha-4(IV) chain isoform X1 [K06237]
  COL4A3 (129538376): collagen alpha-3(IV) chain isoform X1 [K06237]
  ITGB6 (129538496): integrin beta-6 isoform X1 [K06589]
  ITGA6 (129538654): integrin alpha-6 isoform X1 [K06485]
  ITGAV (129538673): integrin alpha-V isoform X1 [K06487]
  129539448: transforming protein RhoA-like [K04513]
  LAMC3 (129539573): laminin subunit gamma-3 isoform X1 [K06247]
  ROCK2 (129539650): rho-associated protein kinase 2 isoform X1 [K17388; EC 2.7.11.39]
  RAPGEF1 (129539680): rap guanine nucleotide exchange factor 1 isoform X1 [K06277]
  129539810: ras-related C3 botulinum toxin substrate 1-like [K04392]
  PPP1CB (129539892): serine/threonine-protein phosphatase PP1-beta catalytic subunit [K06269; EC 3.1.3.16]
  SOS1 (129539931): son of sevenless homolog 1 isoform X1 [K03099]
  VAV2 (129539945): guanine nucleotide exchange factor VAV2 isoform X1 [K05730]
  ITGA10 (129540534): integrin alpha-10 isoform X1 [K06586]
  JUN (129540610): transcription factor Jun [K04448]
  VAV3 (129540618): guanine nucleotide exchange factor VAV3 [K05730]
  THBS3 (129540703): thrombospondin-3 isoform X1 [K04659]
  PIK3R3 (129540801): phosphatidylinositol 3-kinase regulatory subunit gamma isoform X1 [K02649]
  COL9A2 (129540831): collagen alpha-2(IX) chain [K08131]
  CRK (129541258): adapter molecule crk isoform X1 [K04438]
  129541434: Ras-related protein Rap-1A [K04353]
  SHC1 (129541489): SHC-transforming protein 1 isoform X1 [K06279]
  RAP1A (129541813): ras-related protein Rap-1A [K04353]
  COL6A3 (129541824): collagen alpha-3(VI) chain [K06238]
  PIP5K1A (129541834): phosphatidylinositol 4-phosphate 5-kinase type-1 alpha [K00889; EC 2.7.1.68]
  PXN (129542185): paxillin isoform X1 [K05760]
  MAPK1 (129542485): mitogen-activated protein kinase 1 [K04371; EC 2.7.11.24]
  CRKL (129542494): crk-like protein [K04438]
  PAK2 (129542500): serine/threonine-protein kinase PAK 2 [K04410; EC 2.7.11.1]
  MYL2 (129542695): myosin regulatory light chain 2, ventricular/cardiac muscle isoform [K10351]
  PPP1CC (129542802): serine/threonine-protein phosphatase PP1-gamma catalytic subunit [K06269; EC 3.1.3.16]
  PDGFC (129542873): platelet-derived growth factor C isoform X1 [K05450]
  VEGFA (129543220): vascular endothelial growth factor A [K05448]
  MYLK4 (129543225): myosin light chain kinase family member 4 isoform X1 [K00907; EC 2.7.11.18]
  CCND3 (129543836): G1/S-specific cyclin-D3 [K10152]
  TNXB (129543838): tenascin-X isoform X1 [K06252]
  CHAD (129544261): chondroadherin [K06248]
  COL1A1 (129544266): collagen alpha-1(I) chain [K06236]
  ITGA3 (129544270): integrin alpha-3 [K06482]
  ERBB2 (129544356): receptor tyrosine-protein kinase erbB-2 [K05083; EC 2.7.10.1]
  CDC42 (129544365): cell division control protein 42 homolog [K04393]
  ITGA2B (129544490): integrin alpha-IIb isoform X1 [K06476]
  ITGB3 (129544525): LOW QUALITY PROTEIN: integrin beta-3 [K06493]
  RAC3 (129544591): ras-related C3 botulinum toxin substrate 3 [K07861]
  ACTG1 (129544620): actin, cytoplasmic 2 [K05692]
  ITGB4 (129544714): integrin beta-4 isoform X1 [K06525]
  GRB2 (129544725): growth factor receptor-bound protein 2 [K04364]
  PRKCA (129544793): protein kinase C alpha type isoform X1 [K02677; EC 2.7.11.13]
  MYL10 (129545141): myosin regulatory light chain 10 isoform X1 [K12756]
  PDPK1 (129545284): 3-phosphoinositide-dependent protein kinase 1 isoform X1 [K06276; EC 2.7.11.1]
  EMP2 (129545370): epithelial membrane protein 2 [K26256]
  PRKCB (129545462): protein kinase C beta type isoform X1 [K19662; EC 2.7.11.13]
  MAPK3 (129545501): mitogen-activated protein kinase 3 [K04371; EC 2.7.11.24]
  MYL11 (129545529): myosin regulatory light chain 11 [K12758]
  RAC1 (129545763): ras-related C3 botulinum toxin substrate 1 isoform X1 [K04392]
  ACTB (129545772): actin, cytoplasmic 1 [K05692]
  PDGFA (129545815): platelet-derived growth factor subunit A [K04359]
  PPP1R12C (129545961): protein phosphatase 1 regulatory subunit 12C isoform X1 [K17457]
  PRKCG (129546400): protein kinase C gamma type [K19663; EC 2.7.11.13]
  ARHGAP35 (129546625): rho GTPase-activating protein 35 [K05732]
  VASP (129546665): vasodilator-stimulated phosphoprotein isoform X1 [K06274]
  AKT2 (129546814): RAC-beta serine/threonine-protein kinase [K04456; EC 2.7.11.1]
  PAK4 (129546841): serine/threonine-protein kinase PAK 4 [K05734; EC 2.7.11.1]
  ACTN4 (129546857): alpha-actinin-4 isoform X1 [K05699]
  MYLK3 (129547136): myosin light chain kinase 3 isoform X1 [K00907; EC 2.7.11.18]
  PIK3CB (129547146): phosphatidylinositol 4,5-bisphosphate 3-kinase catalytic subunit beta isoform isoform X1 [K00922; EC 2.7.1.153]
  BCAR1 (129547261): breast cancer anti-estrogen resistance protein 1 isoform X1 [K05726]
  129547527: laminin, beta 2 [K06243]
  RAF1 (129547721): RAF proto-oncogene serine/threonine-protein kinase isoform X1 [K04366; EC 2.7.11.1]
  LAMB2 (129547827): laminin subunit beta-2 isoform X1 [K06243]
  RHOA (129547838): transforming protein RhoA [K04513]
  FLNB (129547960): filamin-B isoform X1 [K27392]
  CAV3 (129548045): caveolin-3 [K12959]
  CTNNB1 (129548107): catenin beta-1 [K02105]
  ITGA9 (129548149): integrin alpha-9 [K06585]
  EGFR (129548207): epidermal growth factor receptor isoform X1 [K04361; EC 2.7.10.1]
  HRAS (129548597): GTPase HRas isoform X1 [K02833]
  CCND1 (129548664): G1/S-specific cyclin-D1 [K04503]
  PPP1CA (129548700): serine/threonine-protein phosphatase PP1-alpha catalytic subunit isoform X1 [K06269; EC 3.1.3.16]
  COL6A2 (129548784): collagen alpha-2(VI) chain isoform X1 [K06238]
  BAD (129548816): bcl2-associated agonist of cell death [K02158]
  VEGFB (129548822): vascular endothelial growth factor B isoform X1 [K16858]
  COL6A1 (129548841): collagen alpha-1(VI) chain [K06238]
  PAK1 (129549029): serine/threonine-protein kinase PAK 1 [K04409; EC 2.7.11.1]
  VEGFC (129549287): vascular endothelial growth factor C [K05449]
  COL6A6 (129549388): collagen alpha-6(VI) chain [K06238]
  COL6A5 (129549397): collagen alpha-5(VI) chain [K06238]
  LAMA1 (129549633): LOW QUALITY PROTEIN: laminin subunit alpha-1 [K05637]
  LAMA3 (129549727): LOW QUALITY PROTEIN: laminin subunit alpha-3 [K06240]
  ROCK1 (129549745): rho-associated protein kinase 1 isoform X1 [K04514; EC 2.7.11.39]
  129549761: myosin regulatory light polypeptide 9 isoform X1 [K12757]
  129549763: myosin regulatory light chain 12B [K12757]
  BCL2 (129549902): apoptosis regulator Bcl-2 isoform X1 [K02161]
  IGF1R (129550230): insulin-like growth factor 1 receptor isoform X1 [K05087; EC 2.7.10.1]
  RASGRF1 (129550347): ras-specific guanine nucleotide-releasing factor 1 [K04349]
  ARHGAP5 (129550501): rho GTPase-activating protein 5 isoform X1 [K13709]
  AKT1 (129550706): RAC-alpha serine/threonine-protein kinase [K04456; EC 2.7.11.1]
  TNR (129551066): tenascin-R [K06252]
  TNN (129551067): tenascin-N [K06252]
  PPP1R12B (129551173): protein phosphatase 1 regulatory subunit 12B isoform X1 [K12329]
  LAMB3 (129551233): laminin subunit beta-3 [K06244]
  LAMC2 (129551301): laminin subunit gamma-2 isoform X1 [K06246]
  LAMC1 (129551306): laminin subunit gamma-1 [K05635]
  PIK3CD (129551508): phosphatidylinositol 4,5-bisphosphate 3-kinase catalytic subunit delta isoform isoform X1 [K00922; EC 2.7.1.153]
  AKT3 (129551602): RAC-gamma serine/threonine-protein kinase isoform X1 [K04456; EC 2.7.11.1]
  CAPN2 (129551654): calpain-2 catalytic subunit [K03853; EC 3.4.22.53]
  MYL7 (129552089): myosin regulatory light chain 2, atrial isoform isoform X1 [K12754]
  COL1A2 (129552228): collagen alpha-2(I) chain [K06236]
  ITGB8 (129552289): integrin beta-8 isoform X1 [K06591]
  HGF (129552336): hepatocyte growth factor isoform X1 [K05460]
  RELN (129552370): reelin [K06249; EC 3.4.21.-]
  LAMB1 (129552404): laminin subunit beta-1 [K05636]
  LAMB4 (129552406): LOW QUALITY PROTEIN: laminin subunit beta-4 [K06245]
  MET (129552423): hepatocyte growth factor receptor isoform X1 [K05099; EC 2.7.10.1]
  CAV1 (129552427): caveolin-1 isoform X1 [K06278]
  CAV2 (129552428): caveolin-2 [K12958]
  BRAF (129552712): serine/threonine-protein kinase B-raf isoform X1 [K04365; EC 2.7.11.1]
  ZYX (129552737): zyxin [K06273]
  PIK3R1 (129553207): phosphatidylinositol 3-kinase regulatory subunit alpha [K02649]
  ITGA2 (129553269): integrin alpha-2 isoform X1 [K06481]
  ITGA1 (129553271): integrin alpha-1 [K06480]
  PDGFD (129554238): platelet-derived growth factor D isoform X1 [K05450]
  BIRC2 (129554248): baculoviral IAP repeat-containing protein 2/3 [K16060]
  BIRC3 (129554250): baculoviral IAP repeat-containing protein 3 [K16060]
  PARVA (129554502): alpha-parvin [K06275]
  ILK (129554581): integrin-linked protein kinase [K06272; EC 2.7.11.1]
  129554914: ras-related C3 botulinum toxin substrate 1-like [K04392]
  DOCK1 (129555249): dedicator of cytokinesis protein 1 isoform X1 [K13708]
  PTEN (129555578): phosphatidylinositol 3,4,5-trisphosphate 3-phosphatase and dual-specificity protein phosphatase PTEN [K01110; EC 3.1.3.16, 3.1.3.48, 3.1.3.67]
  MAPK8 (129555633): mitogen-activated protein kinase 8 isoform X1 [K04440; EC 2.7.11.24]
  VCL (129555693): vinculin isoform X1 [K05700]
  PAK5 (129556249): serine/threonine-protein kinase PAK 5 [K05736; EC 2.7.11.1]
  FLT1 (129556364): vascular endothelial growth factor receptor 1 [K05096; EC 2.7.10.1]
  COL4A2 (129556509): collagen alpha-2(IV) chain [K06237]
  COL4A1 (129556510): collagen alpha-1(IV) chain [K06237]
  TLN1 (129556790): talin-1 isoform X1 [K06271]
  SHC3 (129557186): SHC-transforming protein 3 [K17448]
  TNC (129557201): tenascin isoform X1 [K06252]
  ITGB1 (129557511): integrin beta-1 isoform X1 [K05719]
  PIP5K1B (129557632): phosphatidylinositol 4-phosphate 5-kinase type-1 beta isoform X1 [K00889; EC 2.7.1.68]
  COMP (129558012): cartilage oligomeric matrix protein [K04659]
  ITGA8 (129558269): integrin alpha-8 isoform X1 [K06584]
  SHC2 (129558379): SHC-transforming protein 2 [K17447]
  PDGFRB (129558396): platelet-derived growth factor receptor beta isoform X1 [K05089; EC 2.7.10.1]
  DIAPH1 (129558488): LOW QUALITY PROTEIN: protein diaphanous homolog 1 [K05740]
  PIP5K1C (129558539): phosphatidylinositol 4-phosphate 5-kinase type-1 gamma isoform X1 [K00889; EC 2.7.1.68]
  VAV1 (129559031): proto-oncogene vav [K05730]
  PIK3R2 (129559156): phosphatidylinositol 3-kinase regulatory subunit beta [K02649]
  FLT4 (129559190): vascular endothelial growth factor receptor 3 isoform X1 [K05097; EC 2.7.10.1]
  MAPK9 (129559467): mitogen-activated protein kinase 9 isoform X1 [K04440; EC 2.7.11.24]
  PTK2 (129559901): focal adhesion kinase 1 isoform X1 [K05725; EC 2.7.10.2]
  LAMA4 (129560680): laminin subunit alpha-4 isoform X1 [K06241]
  COL9A1 (129560944): collagen alpha-1(IX) chain [K08131]
  THBS2 (129561006): thrombospondin-2 [K04659]
  129561134: catenin beta 1 [K02105]
  COL9A3 (129561184): collagen alpha-3(IX) chain [K08131]
  LAMA2 (129561261): laminin subunit alpha-2 [K05637]
  LAMA5 (129561272): laminin subunit alpha-5 isoform X1 [K06240]
  FYN (129561305): tyrosine-protein kinase Fyn isoform X1 [K05703; EC 2.7.10.2]
  IBSP (129561563): bone sialoprotein 2 [K06253]
  MAPK10 (129561625): mitogen-activated protein kinase 10 [K04440; EC 2.7.11.24]
  EGF (129561712): LOW QUALITY PROTEIN: pro-epidermal growth factor [K04357]
  KDR (129561762): vascular endothelial growth factor receptor 2 isoform X1 [K05098; EC 2.7.10.1]
  GSK3B (129561928): glycogen synthase kinase-3 beta isoform X1 [K03083; EC 2.7.11.26]
  SPP1 (129562034): osteopontin [K06250]
  PDGFRA (129562088): platelet-derived growth factor receptor alpha [K04363; EC 2.7.10.1]
  MYLK2 (129562134): myosin light chain kinase 2, skeletal/cardiac muscle [K00907; EC 2.7.11.18]
  THBS1 (129562363): thrombospondin-1 isoform X1 [K16857]
  MAP2K1 (129562372): dual specificity mitogen-activated protein kinase kinase 1 isoform X1 [K04368; EC 2.7.12.2]
  TLN2 (129562490): talin-2 isoform X1 [K06271]
  THBS4 (129562544): thrombospondin-4 isoform X1 [K04659]
  SOS2 (129562678): son of sevenless homolog 2 [K03099]
  PAK6 (129562886): serine/threonine-protein kinase PAK 6 [K05735; EC 2.7.11.1]
  SHC4 (129562932): SHC-transforming protein 4 [K17449]
  MYL9 (129563114): myosin regulatory light polypeptide 9 [K12755]
  PGF (129563157): placenta growth factor isoform X1 [K16859]
  ITGA11 (129563190): integrin alpha-11 [K06587]
  SRC (129563285): proto-oncogene tyrosine-protein kinase Src [K05704; EC 2.7.10.2]
  ACTN1 (129563548): alpha-actinin-1 isoform X1 [K05699]
  FLNA (129564230): filamin-A isoform X1 [K04437]
  COL4A6 (129564249): collagen alpha-6(IV) chain isoform X1 [K06237]
  XIAP (129564296): E3 ubiquitin-protein ligase XIAP [K04725; EC 2.3.2.27]
  ELK1 (129564305): ETS domain-containing protein Elk-1 isoform X1 [K04375]
  VEGFD (129564310): vascular endothelial growth factor D isoform X1 [K05449]
  COL4A5 (129564349): collagen alpha-5(IV) chain [K06237]
  129564389: baculoviral IAP repeat-containing protein 2/3 [K16060]

Compounds on the reference map, across all species
1-Phosphatidyl-D-myo-inositol 4,5-bisphosphate; Phosphatidylinositol-3,4,5-trisphosphate

Related pathways
  MAPK signaling pathway; Cytokine-cytokine receptor interaction; Phosphatidylinositol signaling system; Cell cycle; PI3K-Akt signaling pathway; Wnt signaling pathway; ECM-receptor interaction; Regulation of actin cytoskeleton
